L-arginine biosynthesis in Nocardia nova

Class: Amino-acid biosynthesis. Proteins placed by automatic annotation (unreviewed entries).

Sub-pathway: N(2)-acetyl-L-ornithine from L-glutamate
Step 1 of 4: amino-acid N-acetyltransferase (EC 2.3.1.1); glutamate N-acetyltransferase (EC 2.3.1.35). Genes: argJ (C5F51_11490, A0A2S6A7U6)
  L-glutamate + acetyl-CoA = N-acetyl-L-glutamate + CoA + H(+) [RHEA:24292]
  N(2)-acetyl-L-ornithine + L-glutamate = N-acetyl-L-glutamate + L-ornithine [RHEA:15349]
Step 2 of 4: acetylglutamate kinase (EC 2.7.2.8). Genes: argB (C5F51_11485, A0A2S6A7U8)
  N-acetyl-L-glutamate + ATP = N-acetyl-L-glutamyl 5-phosphate + ADP [RHEA:14629]
Step 3 of 4: N-acetyl-gamma-glutamyl-phosphate reductase (EC 1.2.1.38). Genes: argC (C5F51_11495, A0A2S6A7V0)
  N-acetyl-L-glutamate 5-semialdehyde + phosphate + NADP(+) = N-acetyl-L-glutamyl 5-phosphate + NADPH + H(+) [RHEA:21588]
Step 4 of 4: acetylornithine transaminase (EC 2.6.1.11). Genes: argD (C5F51_11480, A0A2S6A8L1)
  N(2)-acetyl-L-ornithine + 2-oxoglutarate = N-acetyl-L-glutamate 5-semialdehyde + L-glutamate [RHEA:18049]

Sub-pathway: carbamoyl phosphate from bicarbonate
Step 1 of 1: carbamoyl-phosphate synthase (glutamine-hydrolyzing) (EC 6.3.5.5). Genes: carA (C5F51_27930, A0A2S5ZYY9)
  hydrogencarbonate + L-glutamine + 2 ATP + H2O = carbamoyl phosphate + L-glutamate + 2 ADP + phosphate + 2 H(+) [RHEA:18633]
  L-glutamine + H2O = L-glutamate + NH4(+) [RHEA:15889]
Step 1 of 1: carbamoyl-phosphate synthase (glutamine-hydrolyzing) (EC 6.3.5.5); carbamoyl-phosphate synthase (ammonia) (EC 6.3.4.16). Genes: carB (C5F51_27935, A0A2S5ZYS7)
  hydrogencarbonate + L-glutamine + 2 ATP + H2O = carbamoyl phosphate + L-glutamate + 2 ADP + phosphate + 2 H(+) [RHEA:18633]
  hydrogencarbonate + NH4(+) + 2 ATP = carbamoyl phosphate + 2 ADP + phosphate + 2 H(+) [RHEA:18029]

Sub-pathway: L-arginine from L-ornithine and carbamoyl phosphate
Step 2 of 3: argininosuccinate synthase (EC 6.3.4.5). Genes: argG (C5F51_11435, A0A2S6A7T9)
  L-citrulline + L-aspartate + ATP = 2-(N(omega)-L-arginino)succinate + AMP + diphosphate + H(+) [RHEA:10932]
Step 3 of 3: argininosuccinate lyase (EC 4.3.2.1). Genes: argH (C5F51_11425, A0A2S6A7T4)
  2-(N(omega)-L-arginino)succinate = fumarate + L-arginine [RHEA:24020]

Not placed at a step:
Other members. Genes: argR (C5F51_11470, A0A2S6A8R8)
